Organism: Fragaria vesca
Source: MapMan bin assignment (PLAZA 5.0)

Genes assigned to this bin (2):
- FvH4_7g28940
- FvH4_7g04130

MapMan bin: Protein biosynthesis > aminoacyl-tRNA synthetase activities > valine-tRNA ligase
Identifier: 17.2.22
Parent bin: Protein biosynthesis > aminoacyl-tRNA synthetase activities
